A KEGG organism pathway
Organism: Leucobacter muris (Prokaryotes > Bacteria > Actinomycetota > Leucobacter)
Derived from the reference map by orthology, which does not show that the pathway is active here.
Only part of this genome's gene assignments is listed here.

Reactions:
  5-Aminopentanoate <=> 5-Oxopentanoate. 5-Aminopentanoate + 2-Oxoglutarate <=> 5-Oxopentanoate + L-Glutamate (R02274, EC 2.6.1.48). Catalysed by 4-aminobutyrate aminotransferase / (S)-3-amino-2-methylpropionate transaminase / 5-aminovalerate transaminase: gabT (Leucomu_06860), Leucomu_10480.
  5-Oxopentanoate <=> Glutarate. 5-Oxopentanoate + NAD+ + H2O <=> Glutarate + NADH + H+ (R02401, EC 1.2.1.20). Catalysed by succinate-semialdehyde dehydrogenase / glutarate-semialdehyde dehydrogenase: Leucomu_01380, Leucomu_06865, Leucomu_09935.
  Glutaryl-CoA => Crotonoyl-CoA. Glutaryl-CoA + Electron-transferring flavoprotein <=> Crotonoyl-CoA + Reduced electron-transferring flavoprotein + CO2 (R02488, EC 1.3.8.6). Catalysed by glutaryl-CoA dehydrogenase: Leucomu_03185, Leucomu_10365.
  Crotonoyl-CoA => (S)-3-Hydroxybutanoyl-CoA. (S)-3-Hydroxybutanoyl-CoA <=> Crotonoyl-CoA + H2O (R03026, EC 4.2.1.17). Catalysed by enoyl-CoA hydratase: Leucomu_05505.
  Enzyme N6-(dihydrolipoyl)lysine => Enzyme N6-(lipoyl)lysine. Enzyme N6-(dihydrolipoyl)lysine + NAD+ <=> Enzyme N6-(lipoyl)lysine + NADH + H+ (R07618, EC 1.8.1.4). Catalysed by dihydrolipoyl dehydrogenase: lpdA (Leucomu_07700).

This pathway is Lysine degradation - Leucobacter muris.
KEGG pathway leu00310
Class: Metabolism > Amino acid metabolism
